Biosynthesis of various antibiotics - Streptomyces stoeckheimensis
KEGG pathway ssto00998
Organism: Streptomyces stoeckheimensis (Prokaryotes > Bacteria > Actinomycetota > Streptomyces)
Derived from the reference map by orthology, which does not show that the pathway is active here.
Only part of this genome's gene assignments is listed here.
Class: Metabolism > Biosynthesis of other secondary metabolites

## Reactions
O-Phospho-L-serine => N-[(2S)-2-Amino-2-carboxyethyl]-L-glutamate. O-Phospho-L-serine + L-Glutamate <=> N-[(2S)-2-Amino-2-carboxyethyl]-L-glutamate + Orthophosphate (R11705, EC 2.5.1.140). Catalysed by N-(2-amino-2-carboxyethyl)-L-glutamate synthase: sbnA (ACE1OC_24540), sbnA (ACE1OC_40315).
